Pathway: Starch and sucrose metabolism - Bacteroides caecimuris
KEGG pathway bcae00500
Organism: Bacteroides caecimuris (Prokaryotes > Bacteria > Bacteroidota > Bacteroides)
The steps and any description are KEGG's general ones. This genome's genes are matched to them by orthology.
Class: Metabolism > Carbohydrate metabolism

## Glycogen degradation, glycogen => glucose-6P (module M00855, complete in this genome)
Step 1: Starch => D-Glucose 1-phosphate. Starch + Orthophosphate <=> Amylose + D-Glucose 1-phosphate (R02111, EC 2.4.1.1). Catalysed by glycogen phosphorylase: A4V03_10515; 4-alpha-glucanotransferase: A4V03_13835; pullulanase: A4V03_12230.
Step 2: D-Glucose 1-phosphate <=> D-Glucose 6-phosphate (R08639, EC 5.4.2.2). Catalysed by phosphoglucomutase: A4V03_11580.

## Further reactions
  ADP-glucose => Amylose. ADP-glucose + Amylose <=> ADP + Amylose (R02421, EC 2.4.1.21). Catalysed by starch synthase: A4V03_02860.
  Amylose <=> Starch (R02110, EC 2.4.1.18). Catalysed by 1,4-alpha-glucan branching enzyme: A4V03_08900.
  D-Glucose => D-Glucose 6-phosphate. ATP + D-Glucose <=> ADP + D-Glucose 6-phosphate (R00299, EC 2.7.1.2). Catalysed by glucokinase: A4V03_15525, A4V03_04705, A4V03_19015.
  alpha,alpha-Trehalose => D-Glucose. alpha,alpha-Trehalose + H2O <=> 2 D-Glucose (R00010, EC 3.2.1.28). Catalysed by alpha,alpha-trehalase: A4V03_14200.
  D-Glucose 6-phosphate <=> D-Fructose 6-phosphate (R00771, EC 5.3.1.9). Catalysed by glucose-6-phosphate isomerase: A4V03_13745.
  Cellobiose => D-Glucose. Cellobiose + H2O <=> 2 D-Glucose (R00306, EC 3.2.1.21). Catalysed by beta-glucosidase: A4V03_14795, A4V03_14885, A4V03_00180, A4V03_14940, A4V03_17915, A4V03_20080, A4V03_14195.
  Cellodextrin => Cellobiose + D-Glucose. Cellodextrin + (n-2) H2O <=> (n-2) D-Glucose + Cellobiose (R02887, EC 3.2.1.21). Catalysed by beta-glucosidase: A4V03_14795, A4V03_14885, A4V03_00180, A4V03_14940, A4V03_17915, A4V03_20080, A4V03_14195.
  Starch => D-Glucose. Starch + H2O <=> D-Glucose + Starch (R01790, EC 3.2.1.3). Catalysed by glucan 1,4-alpha-glucosidase: A4V03_04345.
  Starch <=> Dextrin + Maltose (R02112, EC 3.2.1.1). Catalysed by alpha-amylase: A4V03_02850.
  Maltose => D-Glucose. Maltose + H2O <=> 2 D-Glucose (R00028, EC 3.2.1.20). Catalysed by alpha-glucosidase: A4V03_05630, A4V03_14780, A4V03_14920, A4V03_14930, A4V03_01745, A4V03_17945.
  Maltose => D-Glucose + Amylose. Amylose + n D-Glucose <=> n Maltose (R05196, EC 2.4.1.25). Catalysed by 4-alpha-glucanotransferase: A4V03_13835.
  Dextrin => D-Glucose. Dextrin + H2O <=> D-Glucose + Dextrin (R01791, EC 3.2.1.3). Catalysed by glucan 1,4-alpha-glucosidase: A4V03_04345.
  Maltodextrin => Maltose. Maltodextrin + H2O <=> Maltose (R11262, EC 3.2.1.1). Catalysed by alpha-amylase: A4V03_02850.
  Sucrose => D-Glucose + D-Fructose. Sucrose + H2O <=> D-Fructose + D-Glucose (R00801, EC 3.2.1.20). Catalysed by alpha-glucosidase: A4V03_05630, A4V03_14780, A4V03_14920, A4V03_14930, A4V03_01745, A4V03_17945.
  D-Fructose => D-Fructose 6-phosphate. ATP + D-Fructose <=> ADP + D-Fructose 6-phosphate (R00760, EC 2.7.1.4). Catalysed by fructokinase: A4V03_18790, A4V03_12620.
  Dextran <=> Isomaltose (R11309, EC 3.2.1.11). Catalysed by dextranase: A4V03_17950.
  beta-D-Glucoside => D-Glucose. beta-D-Glucoside + H2O <=> D-Glucose + ROH (R03527, EC 3.2.1.21). Catalysed by beta-glucosidase: A4V03_14795, A4V03_14885, A4V03_00180, A4V03_14940, A4V03_17915, A4V03_20080, A4V03_14195.

## Compounds on the reference map, across all species
UDP-glucose; D-Glucose; D-Fructose 6-phosphate; Sucrose; D-Glucose 6-phosphate; D-Fructose; D-Glucose 1-phosphate; Cellobiose; Maltose; Isomaltose; Starch; Dextran; GDP-glucose; ADP-glucose; CDP-glucose; beta-D-Glucose 1-phosphate; alpha,alpha'-Trehalose 6-phosphate; Amylose; Dextrin; Cellulose; beta-D-Glucoside; 1,3-beta-D-Glucan; Cyclomaltodextrin; alpha,alpha-Trehalose; alpha-D-Glucose 1,6-bisphosphate; Levanbiose; Cellodextrin; Maltodextrin; Sucrose 6'-phosphate; Maltose 6'-phosphate; (2,1-beta-D-Fructosyl)n; 6-Phospho-beta-D-glucosyl-(1,4)-D-glucose; 3-Ketosucrose; Levan; 1-alpha-D-[(1->4)-alpha-D-Glucosyl](n-1)-alpha-D-glucopyranoside; Sucrose 6-phosphate; alpha-Maltose 1-phosphate

## Modules complete in this genome
  Glycogen degradation, glycogen => glucose-6P (M00855)

## Related pathways
  Glycolysis / Gluconeogenesis; Amino sugar and nucleotide sugar metabolism
